A KEGG organism pathway
Organism: Tympanuchus pallidicinctus (lesser prairie-chicken) (Eukaryotes > Animals > Birds > Galliformes)
Genes are placed on KEGG's reference pathway by orthology. The organism may not use every step.

Reactions:
  1-Methylxanthine => 1-Methyluric acid. 1-Methylxanthine + H2O + Oxygen <=> 1-Methyluric acid + Hydrogen peroxide (R07942, EC 1.17.3.2). Catalysed by xanthine dehydrogenase/oxidase: XDH (128077512).
  1,3,7-Trimethyluric acid => 3,6,8-Trimethylallantoin. 1,3,7-Trimethyluric acid + Oxygen + 2 H2O <=> 3,6,8-Trimethylallantoin + CO2 + Hydrogen peroxide (R07981, EC 1.7.3.3). Catalysed by urate oxidase: 128072671.
  1,7-Dimethylxanthine <=> 5-Acetylamino-6-formylamino-3-methyluracil (R07940, EC 2.3.1.5). Catalysed by arylamine N-acetyltransferase: 128082059, 128082061, 128082062.
  1,7-Dimethylxanthine => 1,7-Dimethyluric acid. 1,7-Dimethylxanthine + Oxygen + H2O <=> 1,7-Dimethyluric acid + Hydrogen peroxide (R07977, EC 1.17.3.2). Catalysed by xanthine dehydrogenase/oxidase: XDH.
  Theobromine => 3,7-Dimethyluric acid. Theobromine + H2O + Oxygen <=> 3,7-Dimethyluric acid + Hydrogen peroxide (R07978, EC 1.17.3.2). Catalysed by xanthine dehydrogenase/oxidase: XDH.
  7-Methylxanthine => 7-Methyluric acid. 7-Methylxanthine + Oxygen + H2O <=> 7-Methyluric acid + Hydrogen peroxide (R07979, EC 1.17.3.2). Catalysed by xanthine dehydrogenase/oxidase: XDH.

This pathway is Caffeine metabolism - Tympanuchus pallidicinctus (lesser prairie-chicken).
KEGG pathway tpai00232
Class: Metabolism > Biosynthesis of other secondary metabolites
